# Cyanoamino acid metabolism - Sphingobacterium spiritivorum
KEGG pathway sspi00460
Organism: Sphingobacterium spiritivorum (Prokaryotes > Bacteria > Bacteroidota > Sphingobacterium)
Derived from the reference map by orthology, which does not show that the pathway is active here.
Class: Metabolism > Metabolism of other amino acids

## Reactions
L-Aspartate => L-Asparagine. ATP + L-Aspartate + Ammonia <=> AMP + Diphosphate + L-Asparagine (R00483, EC 6.3.1.1). Catalysed by aspartate--ammonia ligase: I6J01_15485.
L-Asparagine => L-Aspartate. L-Asparagine + H2O <=> L-Aspartate + Ammonia (R00485, EC 3.5.1.1). Catalysed by L-asparaginase: I6J01_05010; L-asparaginase / beta-aspartyl-peptidase: I6J01_02125.
3-Cyano-L-alanine => gamma-Glutamyl-beta-cyanoalanine. 3-Cyano-L-alanine + L-Glutamate <=> gamma-Glutamyl-beta-cyanoalanine + H2O (R03970, EC 2.3.2.2). Catalysed by gamma-glutamyltranspeptidase / glutathione hydrolase: ggt (I6J01_10105).
3-Aminopropiononitrile => gamma-Glutamyl-beta-aminopropiononitrile. 3-Aminopropiononitrile + L-Glutamate <=> gamma-Glutamyl-beta-aminopropiononitrile + H2O (R03971, EC 2.3.2.2). Catalysed by gamma-glutamyltranspeptidase / glutathione hydrolase: ggt.
Dhurrin => (S)-4-Hydroxymandelonitrile. Dhurrin + H2O <=> (S)-4-Hydroxymandelonitrile + beta-D-Glucose (R10035, EC 3.2.1.21). Catalysed by beta-glucosidase: bglX (I6J01_01425), I6J01_11330, I6J01_19650; beta-glucosidase: I6J01_16535.
Glycine <=> L-Serine. 5,10-Methylenetetrahydrofolate + Glycine + H2O <=> Tetrahydrofolate + L-Serine (R00945, EC 2.1.2.1). Catalysed by glycine hydroxymethyltransferase: I6J01_04710.
Prunasin => Mandelonitrile. Prunasin + H2O <=> Mandelonitrile + D-Glucose (R02558, EC 3.2.1.21). Catalysed by beta-glucosidase: bglX, I6J01_11330, I6J01_19650; beta-glucosidase: I6J01_16535.
Amygdalin => Prunasin. Prunasin + D-Glucose <=> Amygdalin + H2O (R02985, EC 3.2.1.21). Catalysed by beta-glucosidase: bglX, I6J01_11330, I6J01_19650; beta-glucosidase: I6J01_16535.
Lotaustralin => (2R)-2-Hydroxy-2-methylbutanenitrile. Lotaustralin + H2O <=> (2R)-2-Hydroxy-2-methylbutanenitrile + beta-D-Glucose (R10039, EC 3.2.1.21). Catalysed by beta-glucosidase: bglX, I6J01_11330, I6J01_19650; beta-glucosidase: I6J01_16535.
Linamarin => Acetone cyanohydrin. Linamarin + H2O <=> Acetone cyanohydrin + beta-D-Glucose (R10040, EC 3.2.1.21). Catalysed by beta-glucosidase: bglX, I6J01_11330, I6J01_19650; beta-glucosidase: I6J01_16535.
